Riboflavin biosynthesis in Halostagnicola larsenii XH-48

Class: Cofactor biosynthesis. Proteins placed by automatic annotation (unreviewed entries).

Sub-pathway: 2-hydroxy-3-oxobutyl phosphate from D-ribulose 5-phosphate
Step 1 of 1: 3,4-dihydroxy-2-butanone-4-phosphate synthase (EC 4.1.99.12). Genes: HALLA_07325 (W0JND8)
  D-ribulose 5-phosphate = (2S)-2-hydroxy-3-oxobutyl phosphate + formate + H(+) [RHEA:18457]

Sub-pathway: riboflavin from 2-hydroxy-3-oxobutyl phosphate and 5-amino-6-(D-ribitylamino)uracil
Step 1 of 2: 6,7-dimethyl-8-ribityllumazine synthase (EC 2.5.1.78). Genes: ribH (HALLA_09065, W0JNX3)
  (2S)-2-hydroxy-3-oxobutyl phosphate + 5-amino-6-(D-ribitylamino)uracil = 6,7-dimethyl-8-(1-D-ribityl)lumazine + phosphate + 2 H2O + H(+) [RHEA:26152]

Not placed at a step:
Member: 2,5-diamino-6-(ribosylamino)-4(3H)-pyrimidinone 5'-phosphate reductase (EC 1.1.1.302). Genes: HALLA_19995 (W0JUD2)
  2,5-diamino-6-(1-D-ribitylamino)pyrimidin-4(3H)-one 5'-phosphate + NADP(+) = 2,5-diamino-6-(1-D-ribosylamino)pyrimidin-4(3H)-one 5'-phosphate + NADPH + H(+) [RHEA:27278]
  2,5-diamino-6-(1-D-ribitylamino)pyrimidin-4(3H)-one 5'-phosphate + NAD(+) = 2,5-diamino-6-(1-D-ribosylamino)pyrimidin-4(3H)-one 5'-phosphate + NADH + H(+) [RHEA:27274]
